# Acarbose and validamycin biosynthesis - Corynebacterium kalinowskii
KEGG pathway ckw00525
Organism: Corynebacterium kalinowskii (Prokaryotes > Bacteria > Actinomycetota > Corynebacterium)
Derived from the reference map by orthology, which does not show that the pathway is active here.
Class: Metabolism > Biosynthesis of other secondary metabolites

## Reactions
D-Glucose 1-phosphate => dTDP-glucose. dTTP + D-Glucose 1-phosphate <=> Diphosphate + dTDP-glucose (R02328, EC 2.7.7.24). Catalysed by glucose-1-phosphate thymidylyltransferase: rmlA (CKALI_10415).
dTDP-glucose => dTDP-4-oxo-6-deoxy-D-glucose. dTDP-glucose <=> dTDP-4-oxo-6-deoxy-D-glucose + H2O (R06513, EC 4.2.1.46). Catalysed by dTDP-glucose 4,6-dehydratase: rmlB (CKALI_10425).
